# RNA biosynthesis > RNA polymerase II-dependent transcription > transcription initiation > TFIIf basal transcription factor heterodimer

Organism: Triticum aestivum
Source: MapMan bin assignment (PLAZA 5.0)

RNA biosynthesis > RNA polymerase II-dependent transcription > transcription initiation > TFIIf basal transcription factor heterodimer > subunit alpha (6):
- LOC123043989 (transcription initiation factor IIF subunit alpha)
- LOC123081796 (transcription initiation factor IIF subunit alpha)
- LOC123092746 (transcription initiation factor IIF subunit alpha)
- LOC123100075 (transcription initiation factor IIF subunit alpha)
- LOC123118340 (transcription initiation factor IIF subunit alpha)
- LOC123180880 (transcription initiation factor IIF subunit alpha)

RNA biosynthesis > RNA polymerase II-dependent transcription > transcription initiation > TFIIf basal transcription factor heterodimer > subunit beta (6):
- LOC123058631 (general transcription factor IIF subunit 2)
- LOC123062045 (general transcription factor IIF subunit 2)
- LOC123065739 (general transcription factor IIF subunit 2)
- LOC123074817 (general transcription factor IIF subunit 2)
- LOC123139415 (general transcription factor IIF subunit 2)
- LOC123182568 (general transcription factor IIF subunit 2)

Identifier: 15.3.3.4
Parent bin: RNA biosynthesis > RNA polymerase II-dependent transcription > transcription initiation
Child terms with annotated genes: RNA biosynthesis > RNA polymerase II-dependent transcription > transcription initiation > TFIIf basal transcription factor heterodimer > subunit alpha (6); RNA biosynthesis > RNA polymerase II-dependent transcription > transcription initiation > TFIIf basal transcription factor heterodimer > subunit beta (6)
